L-histidine biosynthesis in Campylobacter coli

Class: Amino-acid biosynthesis. Proteins placed by automatic annotation (unreviewed entries).

Sub-pathway: L-histidine from 5-phospho-alpha-D-ribose 1-diphosphate
Step 5 of 9: imidazole glycerol-phosphate synthase (EC 4.3.2.10). Genes: Cj1314c (Q7X529)
  5-[(5-phospho-1-deoxy-D-ribulos-1-ylimino)methylamino]-1-(5-phospho-beta-D-ribosyl)imidazole-4-carboxamide + L-glutamine = D-erythro-1-(imidazol-4-yl)glycerol 3-phosphate + 5-amino-1-(5-phospho-beta-D-ribosyl)imidazole-4-carboxamide + L-glutamate + H(+) [RHEA:24793]
